Organism: Photorhabdus namnaonensis. Proteins placed by automatic annotation (unreviewed entries).

Sub-pathway: dUMP from dCTP (dUTP route)
Step 1 of 2: dCTP deaminase (EC 3.5.4.13). Genes: dcd (Phpb_03337, A0A1B8YEP7)
  dCTP + H2O + H(+) = dUTP + NH4(+) [RHEA:22680]
Step 2 of 2: dUTP diphosphatase (EC 3.6.1.23). Genes: dut (Phpb_00297, A0A1B8YND4)
  dUTP + H2O = dUMP + diphosphate + H(+) [RHEA:10248]

Pathway: dUMP biosynthesis (pyrimidine metabolism) in Photorhabdus namnaonensis.
